Organism: Physcomitrium patens
Source: MapMan bin assignment (PLAZA 5.0)

Genes assigned to this bin (2):
- LOC112276879 (uncharacterized LOC112276879)
- LOC112275565 (uncharacterized LOC112275565)

MapMan bin: Protein biosynthesis > organelle machinery > plastidial ribosome > large ribosomal subunit proteome > component psRPL1
Identifier: 17.7.2.1.1
Parent bin: Protein biosynthesis > organelle machinery > plastidial ribosome > large ribosomal subunit proteome
